A KEGG organism pathway
Organism: Pontimonas salivibrio (Prokaryotes > Bacteria > Actinomycetota > Pontimonas)
Projected from a reference pathway through KEGG orthologs, so not all of it need apply to this organism.
Only part of this genome's gene assignments is listed here.

Reactions:
- Chloroacetaldehyde => Chloroacetic acid. Chloroacetaldehyde + NAD+ + H2O <=> Chloroacetic acid + NADH + H+ (R05286, EC 1.2.1.3). Catalysed by aldehyde dehydrogenase (NAD+): C3B54_11803.
- trans-3-Chloroallyl aldehyde => trans-3-Chloroacrylic acid. trans-3-Chloroallyl aldehyde + H2O <=> trans-3-Chloroacrylic acid + 2 H+ (R05237, EC 1.2.1.3). Catalysed by aldehyde dehydrogenase (NAD+): C3B54_11803.
- cis-3-Chloroallyl aldehyde => cis-3-Chloroacrylic acid. cis-3-Chloroallyl aldehyde + H2O <=> cis-3-Chloroacrylic acid + 2 H+ (R05238, EC 1.2.1.3). Catalysed by aldehyde dehydrogenase (NAD+): C3B54_11803.

The pathway described above: Chloroalkane and chloroalkene degradation - Pontimonas salivibrio
KEGG pathway psai00625
Class: Metabolism > Xenobiotics biodegradation and metabolism
